Adenosylcobalamin biosynthesis in Litorivivens lipolytica

Class: Cofactor biosynthesis. Proteins placed by automatic annotation (unreviewed entries).

Sub-pathway: adenosylcobalamin from cob(II)yrinate a,c-diamide
Step 2 of 7: corrinoid adenosyltransferase (EC 2.5.1.17). Genes: FHR99_002310 (A0A7W4W6X5)
  2 cob(II)yrinate a,c diamide + reduced [electron-transfer flavoprotein] + 2 ATP = 2 adenosylcob(III)yrinate a,c-diamide + 2 triphosphate + oxidized [electron-transfer flavoprotein] + 3 H(+) [RHEA:11528]
  2 cob(II)alamin + reduced [electron-transfer flavoprotein] + 2 ATP = 2 adenosylcob(III)alamin + 2 triphosphate + oxidized [electron-transfer flavoprotein] + 3 H(+) [RHEA:28671]
Step 2 of 7: corrinoid adenosyltransferase (EC 2.5.1.17). Genes: FHR99_002301 (A0A7W4Z7H6)
  2 cob(II)alamin + reduced [electron-transfer flavoprotein] + 2 ATP = 2 adenosylcob(III)alamin + 2 triphosphate + oxidized [electron-transfer flavoprotein] + 3 H(+) [RHEA:28671]
  2 cob(II)yrinate a,c diamide + reduced [electron-transfer flavoprotein] + 2 ATP = 2 adenosylcob(III)yrinate a,c-diamide + 2 triphosphate + oxidized [electron-transfer flavoprotein] + 3 H(+) [RHEA:11528]
Step 5 of 7: adenosylcobinamide-phosphate guanylyltransferase (EC 2.7.7.62); adenosylcobinamide kinase (EC 2.7.1.156). Genes: FHR99_002302 (A0A7W4W5V2)
  adenosylcob(III)inamide phosphate + GTP + H(+) = adenosylcob(III)inamide-GDP + diphosphate [RHEA:22712]
  adenosylcob(III)inamide + GTP = adenosylcob(III)inamide phosphate + GDP + H(+) [RHEA:15765]
  adenosylcob(III)inamide + ATP = adenosylcob(III)inamide phosphate + ADP + H(+) [RHEA:15769]
Step 7 of 7: adenosylcobinamide-GDP ribazoletransferase (EC 2.7.8.26). Genes: cobS (FHR99_001507, A0A7W4W4E9)
  alpha-ribazole 5'-phosphate + adenosylcob(III)inamide-GDP = adenosylcob(III)alamin 5'-phosphate + GMP + H(+) [RHEA:23560]
  alpha-ribazole + adenosylcob(III)inamide-GDP = adenosylcob(III)alamin + GMP + H(+) [RHEA:16049]

Sub-pathway: precorrin-2 from uroporphyrinogen III
Step 1 of 1: uroporphyrinogen-III C-methyltransferase (EC 2.1.1.107); precorrin-2 dehydrogenase (EC 1.3.1.76); sirohydrochlorin ferrochelatase (EC 4.99.1.4). Genes: cysG (FHR99_000629, A0A7W4W3C4)
  uroporphyrinogen III + 2 S-adenosyl-L-methionine = precorrin-2 + 2 S-adenosyl-L-homocysteine + H(+) [RHEA:32459]
  precorrin-2 + NAD(+) = sirohydrochlorin + NADH + 2 H(+) [RHEA:15613]
  siroheme + 2 H(+) = sirohydrochlorin + Fe(2+) [RHEA:24360]

Not placed at a step:
Other members. Genes: cobD (FHR99_001092, A0A7W4W3P0), cobQ (FHR99_002305, A0A7W4W5Y0)
